Succinyl-CoA degradation in Anopheles quadriannulatus

Class: Ketone metabolism. Proteins placed by automatic annotation (unreviewed entries).

Sub-pathway: acetoacetyl-CoA from succinyl-CoA
Step 1 of 1: 3-oxoacid CoA-transferase (EC 2.8.3.5). Genes: AQUA011648 (A0A182XP46)
  a 3-oxo acid + succinyl-CoA = a 3-oxoacyl-CoA + succinate [RHEA:24564]
